L-serine biosynthesis in Symbiodinium natans

Class: Amino-acid biosynthesis. Proteins placed by automatic annotation (unreviewed entries).

Sub-pathway: L-serine from 3-phospho-D-glycerate
Step 2 of 3: phosphoserine transaminase (EC 2.6.1.52). Genes: PSAT1 (SNAT2548_LOCUS29104, A0A812TGG2)
  O-phospho-L-serine + 2-oxoglutarate = 3-phosphooxypyruvate + L-glutamate [RHEA:14329]
Step 2 of 3: phosphoserine transaminase (EC 2.6.1.52). Genes: serC (SNAT2548_LOCUS32272, A0A812U9T9), serC (SNAT2548_LOCUS32274, A0A812UGS0), serC (SNAT2548_LOCUS32273, A0A812UK93)
  O-phospho-L-serine + 2-oxoglutarate = 3-phosphooxypyruvate + L-glutamate [RHEA:14329]
  4-(phosphooxy)-L-threonine + 2-oxoglutarate = (R)-3-hydroxy-2-oxo-4-phosphooxybutanoate + L-glutamate [RHEA:16573]

Not placed at a step:
Other members. Genes: SNAT2548_LOCUS15842 (A0A812N438)
